One subsystem of Roseitalea-porphyridii (paromita98/RECONSTRUCTION-OF-GENOME-SCALE-METABOLIC-MODEL), a genome-scale metabolic model of Roseitalea porphyridii: 3 reactions and 10 genes.

reaction | equation | compartment | EC | gene rule | PMID
1-Pyrroline-4-hydroxy-2-carboxylate aminohydrolase (decyclizing) | H2O + H+ + 1-Pyrroline-4-hydroxy-2-carboxylate => NH3 + 2,5-Dioxopentanoate | cytosol | 3.5.4.22 | - | -
2,5-dioxopentanoate:NADP+ 5-oxidoreductase | H2O + NADP + 2,5-Dioxopentanoate <=> 2 H+ + 2-Oxoglutarate + NADPH | cytosol | 1.2.1.3, 1.1.1.70 | NZ_CP036532_1_1265319_1264015 or NZ_CP036532_1_2038252_2039673 or NZ_CP036532_1_2249264_2247795 or NZ_CP036532_1_2904994_2906442 or NZ_CP036532_1_3110084_3108684 or NZ_CP036532_1_3247791_3246301 or NZ_CP036532_1_3283739_3282312 or NZ_CP036532_1_577726_579150 or NZ_CP036532_1_674118_675515 or NZ_CP036532_1_830655_829297 | -
trans-4-Hydroxy-L-proline 2-epimerase | trans-4-Hydroxy-L-proline <=> cis-4-Hydroxy-D-proline | cytosol | 5.1.1.8 | - | -

Subsystem: trans-4-hydroxy-L-proline degradation II